Organism: Pantoea vagans. Proteins placed by automatic annotation (unreviewed entries).

Sub-pathway: L-glutamate 5-semialdehyde from L-glutamate
Step 1 of 2: glutamate 5-kinase (EC 2.7.2.11). Genes: proB (LK04_14540, A0A0U3UU90)
  L-glutamate + ATP = L-glutamyl 5-phosphate + ADP [RHEA:14877]
Step 2 of 2: glutamate-5-semialdehyde dehydrogenase (EC 1.2.1.41). Genes: proA (LK04_14535, A0A0U3UTS3)
  L-glutamate 5-semialdehyde + phosphate + NADP(+) = L-glutamyl 5-phosphate + NADPH + H(+) [RHEA:19541]

Sub-pathway: L-proline from L-glutamate 5-semialdehyde
Step 1 of 1: pyrroline-5-carboxylate reductase (EC 1.5.1.2). Genes: proC (LK04_14265, A0A0U3BX48)
  L-proline + NADP(+) = (S)-1-pyrroline-5-carboxylate + NADPH + 2 H(+) [RHEA:14109]
  L-proline + NAD(+) = (S)-1-pyrroline-5-carboxylate + NADH + 2 H(+) [RHEA:14105]

Pathway: L-proline biosynthesis (amino-acid biosynthesis) in Pantoea vagans.
